RNA processing > pre-RNA splicing > spliceosome-associated non-snRNP factor activities > SMU splicing factor complex > component SMU1
Chenopodium quinoa, MapMan bin assignment (MapMan store resource 546)

Identifier: 16.1.4.12.1
Parent bin: RNA processing > pre-RNA splicing > spliceosome-associated non-snRNP factor activities > SMU splicing factor complex

Genes assigned to this bin (2):
- aur62000532-ra
- aur62006879-ra
